Citrobacter freundii N16-03880
==============================

Carbohydrate-active enzymes of this genome, by CAZy family (locus or protein name [GenBank protein]).
Taxonomy ID: 546
Lineage: cellular organisms; Bacteria; Pseudomonadati; Pseudomonadota; Gammaproteobacteria; Enterobacterales; Enterobacteriaceae; Citrobacter; complex; Citrobacter freundii
Glycoside Hydrolases (GH) in 62 proteins; GlycosylTransferases (GT) in 43 proteins; Carbohydrate Esterases (CE) in 5 proteins; Carbohydrate-Binding Modules (CBM) in 8 proteins

GH1 (4): F3114_00185 [QND07243.1]; F3114_07210 [QND08549.1]; F3114_05865 (AscB) [QND08304.1]; F3114_04900 [QND08120.1]
GH2 (3): F3114_03600 (EbgA) [QND07876.1]; F3114_26740 (UidA) [QND12330.1]; F3114_19655 [QND10843.1]
GH3 (2): F3114_15090 (NagZ) [QND10000.1]; F3114_08895 (BglX) [QND08864.1]
GH4 (2): F3114_14110 [QND09822.1]; F3114_23015 (MelA) [QND11461.1]
GH13 (5): F3114_00900 (MalS) [QND07377.1]; F3114_11900 [QND09418.1]; F3114_22385 [QND11348.1]; F3114_10005 (AmyA) [QND09073.1]; F3114_22360 (TreC) [QND11344.1]
GH18 (1): F3114_14315 [QND09859.1]
GH19 (3): F3114_20265 [QND10954.1]; F3114_10475 [QND09156.1]; F3114_16295 [QND10225.1]
GH23 (5): F3114_11000 (fragment) [QND09256.1]; F3114_06860 (MltF) [QND08482.1]; F3114_11235 (EmtA) [QND09299.1]; F3114_04360 (MltC) [QND08017.1]; F3114_21740 (SltY) [QND11227.1]
GH23+CBM50+CBM50 (1): F3114_20645 (MltD) [QND11022.1]
GH24 (4): F3114_01385 (fragment) [QND07466.1]; F3114_14845 [QND09956.1]; F3114_23370 [QND11526.1]; F3114_16660 [QND10293.1]
GH31 (3): F3114_24630 [QND11755.1]; F3114_21580 [QND11197.1]; F3114_00460 (YicI) [QND11949.1]
GH32 (2): F3114_20005 [QND10911.1]; F3114_11370 [QND09322.1]
GH37 (2): F3114_01400 (TreF) [QND07468.1]; F3114_11280 (TreA) [QND09307.1]
GH38 (1): F3114_22380 [QND11347.1]
GH43 (1): F3114_21120 [QND11108.1]
GH63 (1): F3114_03580 [QND07872.1]
GH65 (1): F3114_11935 [QND09425.1]
GH73 (1): F3114_15385 (FlgJ) [QND10054.1]
GH77 (1): F3114_01955 (MalQ) [QND07571.1]
GH88 (1): F3114_04150 [QND07977.1]
GH102 (1): F3114_05385 (MltA) [QND08209.1]
GH103 (1): F3114_05940 (MltB) [QND08317.1]
GH104 (1): F3114_03810 [QND07914.1]
GH105 (1): F3114_10295 [QND09126.1]
GH108 (2): F3114_01070 [QND07405.1]; F3114_25255 [QND11860.1]
GH127 (1): F3114_00830 [QND07364.1]
GH154 (1): F3114_04140 [QND07975.1]
GH186 (2): F3114_15545 (MdoG) [QND12076.1]; F3114_12295 (MdoD) [QND09489.1]
GHnc (4): F3114_00090 [QND07224.1]; F3114_27065 [QND12383.1]; F3114_26270 [QND12244.1]; F3114_15300 (YceG) [QND10037.1]
GT2 (11): F3114_00640 [QND07327.1]; F3114_00675 [QND07333.1]; F3114_09440 [QND08968.1]; F3114_09365 (WcaE) [QND08953.1]; F3114_09455 [QND08971.1]; F3114_09345 (WcaA) [QND08949.1]; F3114_06270 [QND08377.1]; F3114_15540 (MdoH) [QND10083.1]; F3114_05085 [QND08154.1]; F3114_08195 (ArnC) [QND08731.1]; F3114_09445 [QND08969.1]
GT4 (6): F3114_00610 [QND07321.1]; F3114_09390 (WcaI) [QND08958.1]; F3114_09450 [QND08970.1]; F3114_06280 [QND08379.1]; F3114_06275 [QND08378.1]; F3114_09420 (WcaL) [QND08964.1]
GT5 (1): F3114_01915 (GlgA) [QND07563.1]
GT8 (3): F3114_00625 [QND07324.1]; F3114_00620 [QND07323.1]; F3114_00630 [QND07325.1]
GT9 (3): F3114_00650 (RfaC) [QND07328.1]; F3114_00655 (RfaF) [QND07329.1]; F3114_00635 (RfaQ) [QND07326.1]
GT19 (1): F3114_20790 (LpxB) [QND11045.1]
GT20 (1): F3114_10200 (OtsA) [QND09109.1]
GT26 (1): F3114_25005 (RffM) [QND11819.1]
GT28 (1): F3114_21220 (MurG) [QND11128.1]
GT30 (1): F3114_00605 [QND07320.1]
GT35 (2): F3114_01950 (MalP) [QND07570.1]; F3114_01920 [QND07564.1]
GT51 (4): F3114_02065 (MrcA) [QND07590.1]; F3114_02965 (MtgA) [QND07756.1]; F3114_07070 (PbpC) [QND08523.1]; F3114_20965 (MrcB) [QND11078.1]
GT56 (1): F3114_25015 [QND11821.1]
GT73 (1): F3114_14490 (WaaZ) [QND09892.1]
GT83 (1): F3114_08180 (ArnT) [QND08728.1]
GT119 (2): F3114_21225 (FtsW) [QND11129.1]; F3114_18090 (MrdB) [QND10551.1]
GT120 (1): F3114_25010 (WzyE) [QND11820.1]
GT121 (1): F3114_00645 [QND11952.1]
GTnc (1): F3114_09355 (WcaC) [QND08951.1]
CE4+GH153 (1): F3114_05080 (PgaB) [QND08153.1]
CE8 (1): F3114_17430 [QND10438.1]
CE9 (2): F3114_03290 (NagA) [QND07816.1]; F3114_17925 (NagA) [QND10526.1]
CE11 (1): F3114_21190 (LpxC) [QND11122.1]
CBM34+GH13 (1): F3114_19360 (MalZ) [QND10789.1]
CBM48+GH13 (2): F3114_01905 (GlgX) [QND07561.1]; F3114_01900 (GlgB) [QND07560.1]
CBM50 (4): F3114_04970 [QND08133.1]; F3114_10705 (MepM) [QND09200.1]; F3114_05670 (NlpD) [QND08266.1]; F3114_06130 (LysM) [QND08350.1]